# Glycerolipid metabolism - Empedobacter falsenii
KEGG pathway efal00561
Organism: Empedobacter falsenii (Prokaryotes > Bacteria > Bacteroidota > Empedobacter)
Derived from the reference map by orthology, which does not show that the pathway is active here.
Only part of this genome's gene assignments is listed here.
Class: Metabolism > Lipid metabolism

## Reactions
1-Acyl-sn-glycerol 3-phosphate => Phosphatidate. Phosphatidate + CoA <=> 1-Acyl-sn-glycerol 3-phosphate + Acyl-CoA (R02241, EC 2.3.1.51). Catalysed by 1-acyl-sn-glycerol-3-phosphate acyltransferase: FH779_00155, FH779_05870.
1,2-Diacyl-sn-glycerol => Phosphatidate. ATP + 1,2-Diacyl-sn-glycerol <=> ADP + Phosphatidate (R02240, EC 2.7.1.107). Catalysed by diacylglycerol kinase (ATP): FH779_12065, FH779_16975.
D-Glyceraldehyde <=> D-Glycerate. D-Glyceraldehyde + NAD+ + H2O <=> D-Glycerate + NADH + H+ (R01752, EC 1.2.1.3). Catalysed by aldehyde dehydrogenase (NAD+): FH779_08560.
Glycerol <=> D-Glyceraldehyde. Glycerol + NADP+ <=> D-Glyceraldehyde + NADPH + H+ (R01041, EC 1.1.1.2). Catalysed by alcohol dehydrogenase (NADP+): FH779_00105.
